Organism: Eucalyptus grandis
Source: MapMan bin assignment (PLAZA 5.0)

Genes assigned to this bin (1):
- LOC104445626 (inositol-phosphate phosphatase)

MapMan bin: Redox homeostasis > ascorbate-based redox regulation > ascorbate metabolism > L-galactose biosynthesis pathway > L-galactose-1-phosphate phosphatase (VTC4)
Identifier: 10.5.6.1.6
Parent bin: Redox homeostasis > ascorbate-based redox regulation > ascorbate metabolism > L-galactose biosynthesis pathway
